EMBL GEMs Arthrobacter globiformis NBRC 12137: Methylglyoxal Metabolism
Organism: Arthrobacter globiformis NBRC 12137
4 reactions and 5 genes.
The model file names no subsystems; reactions are grouped by the subsystem or pathway that their identifiers have in BiGG, VMH, KEGG or MetaCyc, so a group may be only a fragment of its pathway.

1. Methylglyoxal synthase, EC 4.2.3.3
   Dihydroxyacetone phosphate -> Methylglyoxal + Phosphate  (cytosol)
   Genes: ARGLB_RS21140 (can also be spontaneous)

2. Aldose reductase (methylglyoxal), EC 1.1.1.-
   H+ + Methylglyoxal + NADPH -> Acetol + NADP+  (cytosol)
   Genes: ARGLB_RS08035 or ARGLB_RS08605 or mgrA

3. Lactoylglutathione lyase, EC 4.4.1.5
   Reduced glutathione + Methylglyoxal -> (R)-S-Lactoylglutathione  (cytosol)

4. Hydroxyacylglutathione hydrolase, EC 3.1.2.6
   H2O + (R)-S-Lactoylglutathione -> Reduced glutathione + H+ + D-Lactate  (cytosol)
   Genes: ARGLB_RS19305